A KEGG organism pathway
Organism: Aeromicrobium erythreum (Prokaryotes > Bacteria > Actinomycetota > Aeromicrobium)
Genes are placed on KEGG's reference pathway by orthology. The organism may not use every step.

## Reactions
  UDP-N-acetyl-alpha-D-glucosamine => UDP-N-acetyl-3-(1-carboxyvinyl)-D-glucosamine. Phosphoenolpyruvate + UDP-N-acetyl-alpha-D-glucosamine <=> UDP-N-acetyl-3-(1-carboxyvinyl)-D-glucosamine + Orthophosphate (R00660, EC 2.5.1.7). Catalysed by UDP-N-acetylglucosamine 1-carboxyvinyltransferase: AERYTH_08860.
  UDP-N-acetyl-3-(1-carboxyvinyl)-D-glucosamine => UDP-N-acetylmuramate. UDP-N-acetylmuramate + NAD+ <=> UDP-N-acetyl-3-(1-carboxyvinyl)-D-glucosamine + NADH + H+ (R03191, EC 1.3.1.98). Catalysed by UDP-N-acetylmuramate dehydrogenase: AERYTH_03495.
  UDP-N-acetylmuramate => UDP-N-acetylmuramoyl-L-alanine. ATP + UDP-N-acetylmuramate + L-Alanine <=> ADP + Orthophosphate + UDP-N-acetylmuramoyl-L-alanine (R03193, EC 6.3.2.8). Catalysed by UDP-N-acetylmuramate--alanine ligase: AERYTH_10550.
  UDP-N-acetylmuramoyl-L-alanine => UDP-N-acetylmuramoyl-L-alanyl-D-glutamate. ATP + UDP-N-acetylmuramoyl-L-alanine + D-Glutamate <=> ADP + Orthophosphate + UDP-N-acetylmuramoyl-L-alanyl-D-glutamate (R02783, EC 6.3.2.9). Catalysed by UDP-N-acetylmuramoylalanine--D-glutamate ligase: murD (AERYTH_10565).
  UDP-N-acetylmuramoyl-L-alanyl-gamma-D-glutamyl-L-lysine + D-Alanyl-D-alanine => UDPMurNAc(oyl-L-Ala-D-gamma-Glu-L-Lys-D-Ala-D-Ala). ATP + UDP-N-acetylmuramoyl-L-alanyl-gamma-D-glutamyl-L-lysine + D-Alanyl-D-alanine <=> ADP + Orthophosphate + UDPMurNAc(oyl-L-Ala-D-gamma-Glu-L-Lys-D-Ala-D-Ala) (R04573, EC 6.3.2.10). Catalysed by UDP-N-acetylmuramoyl-tripeptide--D-alanyl-D-alanine ligase: AERYTH_10575.
  UDPMurNAc(oyl-L-Ala-D-gamma-Glu-L-Lys-D-Ala-D-Ala) + di-trans,poly-cis-Undecaprenyl phosphate => MurAc(oyl-L-Ala-D-gamma-Glu-L-Lys-D-Ala-D-Ala)-diphospho-undecaprenol. UDPMurNAc(oyl-L-Ala-D-gamma-Glu-L-Lys-D-Ala-D-Ala) + di-trans,poly-cis-Undecaprenyl phosphate <=> UMP + MurAc(oyl-L-Ala-D-gamma-Glu-L-Lys-D-Ala-D-Ala)-diphospho-undecaprenol (R05629, EC 2.7.8.13). Catalysed by phospho-N-acetylmuramoyl-pentapeptide-transferase: AERYTH_10570.
  MurAc(oyl-L-Ala-D-gamma-Glu-L-Lys-D-Ala-D-Ala)-diphospho-undecaprenol => Undecaprenyl-diphospho-N-acetylmuramoyl-(N-acetylglucosamine)-L-alanyl-gamma-D-glutamyl-L-lysyl-D-alanyl-D-alanine. MurAc(oyl-L-Ala-D-gamma-Glu-L-Lys-D-Ala-D-Ala)-diphospho-undecaprenol + UDP-N-acetyl-alpha-D-glucosamine <=> Undecaprenyl-diphospho-N-acetylmuramoyl-(N-acetylglucosamine)-L-alanyl-gamma-D-glutamyl-L-lysyl-D-alanyl-D-alanine + UDP (R05662, EC 2.4.1.227). Catalysed by UDP-N-acetylglucosamine--N-acetylmuramyl-(pentapeptide) pyrophosphoryl-undecaprenol N-acetylglucosamine transferase: AERYTH_10555.
  UDP-N-acetylmuramoyl-L-alanyl-D-glutamate => UDP-N-acetylmuramoyl-L-alanyl-gamma-D-glutamyl-meso-2,6-diaminopimelate. ATP + UDP-N-acetylmuramoyl-L-alanyl-D-glutamate + meso-2,6-Diaminoheptanedioate <=> ADP + Orthophosphate + UDP-N-acetylmuramoyl-L-alanyl-gamma-D-glutamyl-meso-2,6-diaminopimelate (R02788, EC 6.3.2.13). Catalysed by UDP-N-acetylmuramoyl-L-alanyl-D-glutamate--2,6-diaminopimelate ligase: AERYTH_10580.
  UDP-N-acetylmuramoyl-L-alanyl-gamma-D-glutamyl-meso-2,6-diaminopimelate + D-Alanyl-D-alanine => UDP-N-acetylmuramoyl-L-alanyl-D-glutamyl-6-carboxy-L-lysyl-D-alanyl-D-alanine. ATP + UDP-N-acetylmuramoyl-L-alanyl-gamma-D-glutamyl-meso-2,6-diaminopimelate + D-Alanyl-D-alanine <=> ADP + Orthophosphate + UDP-N-acetylmuramoyl-L-alanyl-D-glutamyl-6-carboxy-L-lysyl-D-alanyl-D-alanine (R04617, EC 6.3.2.10). Catalysed by UDP-N-acetylmuramoyl-tripeptide--D-alanyl-D-alanine ligase: AERYTH_10575.
  UDP-N-acetylmuramoyl-L-alanyl-D-glutamyl-6-carboxy-L-lysyl-D-alanyl-D-alanine + di-trans,poly-cis-Undecaprenyl phosphate => Undecaprenyl-diphospho-N-acetylmuramoyl-L-alanyl-D-glutamyl-meso-2,6-diaminopimeloyl-D-alanyl-D-alanine. UDP-N-acetylmuramoyl-L-alanyl-D-glutamyl-6-carboxy-L-lysyl-D-alanyl-D-alanine + di-trans,poly-cis-Undecaprenyl phosphate <=> UMP + Undecaprenyl-diphospho-N-acetylmuramoyl-L-alanyl-D-glutamyl-meso-2,6-diaminopimeloyl-D-alanyl-D-alanine (R05630, EC 2.7.8.13). Catalysed by phospho-N-acetylmuramoyl-pentapeptide-transferase: AERYTH_10570.
  Undecaprenyl-diphospho-N-acetylmuramoyl-L-alanyl-D-glutamyl-meso-2,6-diaminopimeloyl-D-alanyl-D-alanine => Undecaprenyl-diphospho-N-acetylmuramoyl-(N-acetylglucosamine)-L-alanyl-D-glutamyl-meso-2,6-diaminopimeloyl-D-alanyl-D-alanine. Undecaprenyl-diphospho-N-acetylmuramoyl-L-alanyl-D-glutamyl-meso-2,6-diaminopimeloyl-D-alanyl-D-alanine + UDP-N-acetyl-alpha-D-glucosamine <=> Undecaprenyl-diphospho-N-acetylmuramoyl-(N-acetylglucosamine)-L-alanyl-D-glutamyl-meso-2,6-diaminopimeloyl-D-alanyl-D-alanine + UDP (R05032, EC 2.4.1.227). Catalysed by UDP-N-acetylglucosamine--N-acetylmuramyl-(pentapeptide) pyrophosphoryl-undecaprenol N-acetylglucosamine transferase: AERYTH_10555.
  UDP-N-acetyl-3-(1-carboxyvinyl)-D-glucosamine => UDP-N-acetylmuramate. UDP-N-acetylmuramate + NADP+ <=> UDP-N-acetyl-3-(1-carboxyvinyl)-D-glucosamine + NADPH + H+ (R03192, EC 1.3.1.98). Catalysed by UDP-N-acetylmuramate dehydrogenase: AERYTH_03495.
  D-Alanine <=> D-Alanyl-D-alanine. ATP + 2 D-Alanine <=> ADP + Orthophosphate + D-Alanyl-D-alanine (R01150, EC 6.3.2.4). Catalysed by D-alanine-D-alanine ligase: AERYTH_01605, AERYTH_11335.
  trans,trans-Farnesyl diphosphate => di-trans,poly-cis-Undecaprenyl diphosphate. trans,trans-Farnesyl diphosphate + 8 Isopentenyl diphosphate <=> di-trans,poly-cis-Undecaprenyl diphosphate + 8 Diphosphate (R06447, EC 2.5.1.31). Catalysed by undecaprenyl diphosphate synthase: AERYTH_11450.
  di-trans,poly-cis-Undecaprenyl diphosphate => di-trans,poly-cis-Undecaprenyl phosphate. di-trans,poly-cis-Undecaprenyl diphosphate + H2O <=> di-trans,poly-cis-Undecaprenyl phosphate + Orthophosphate (R05627, EC 3.6.1.27). Catalysed by undecaprenyl-diphosphatase: AERYTH_09085.

## Other genes on the map
  AERYTH_10585: hypothetical protein [K03587; EC 3.4.16.4]
  AERYTH_16515: cell division protein FtsI [K05364]
  AERYTH_14865: hypothetical protein [K07259; EC 3.4.16.4, 3.4.21.-]

The pathway described above: Peptidoglycan biosynthesis - Aeromicrobium erythreum
KEGG pathway aer00550
Class: Metabolism > Glycan biosynthesis and metabolism
